Heme O biosynthesis in Intrasporangium oryzae NRRL B-24470

Class: Porphyrin-containing compound metabolism. Proteins placed by automatic annotation (unreviewed entries).

Sub-pathway: heme O from protoheme
Step 1 of 1: heme o synthase (EC 2.5.1.141). Genes: ctaB (N865_08180, W9G9A0)
  heme b + (2E,6E)-farnesyl diphosphate + H2O = Fe(II)-heme o + diphosphate [RHEA:28070]
